Glutathione metabolism in Permianibacter aggregans

Class: Sulfur metabolism. Proteins placed by automatic annotation (unreviewed entries).

Member: glutathione gamma-glutamate hydrolase (EC 3.4.19.13); gamma-glutamyltransferase (EC 2.3.2.2). Genes: EV696_12025 (A0A4R6UFD5), EV696_103238 (A0A4R6UWH4)
  glutathione + H2O = L-cysteinylglycine + L-glutamate [RHEA:28807]
  an N-terminal (5-L-glutamyl)-[peptide] + an alpha-amino acid = 5-L-glutamyl amino acid + an N-terminal L-alpha-aminoacyl-[peptide] [RHEA:23904]
  an S-substituted glutathione + H2O = an S-substituted L-cysteinylglycine + L-glutamate [RHEA:59468]
